One subsystem of ecModel_batch_improved (Yeast-Species-GEMs, ec_Komagataella_pastoris_GEM), a genome-scale metabolic model of Komagataella phaffii GS115: 46 reactions and 18 genes.

1. ornithine decarboxylase, EC 4.1.1.17
   H+ + ornithine → CO2 + putrescine  (cytoplasm)
   Genes: PAS_chr3_0417

2. spermidine synthase, EC 2.5.1.16
   putrescine + S-adenosylmethioninamine → 5'-S-methyl-5'-thioadenosine + H+ + spermidine  (cytoplasm)
   Genes: PAS_chr2-1_0885

3. gamma-glutamylcysteine synthetase (No1)
   ATP + L-cysteine + L-glutamate + 2.726e-08 prot_C4QWC7 → ADP + H+ + L-gamma-glutamyl-L-cysteine + phosphate  (cytoplasm)
   Genes: PAS_chr1-1_0184

4. glutathione synthetase (No1)
   ATP + L-gamma-glutamyl-L-cysteine + L-glycine + 5.0505e-06 prot_C4QYM5 → ADP + glutathione + H+ + phosphate  (cytoplasm)
   Genes: PAS_chr1-4_0496

5. g-glutamyltransferase, EC 2.3.2.2, 3.4.19.13
   glutathione + L-alanine → L-cysteinylglycine + L-gamma-glutamyl-L-alanine  (cytoplasm)
   Genes: PAS_chr3_0561

6. glutathione peridoxase, EC 1.11.1.15, 1.11.1.9
   2 glutathione + hydrogen peroxide → glutathione disulfide + 2 H2O  (cytoplasm)
   Genes: PAS_chr2-1_0033 or PAS_chr2-2_0382 or PAS_chr4_0840

7. glutathione peridoxase (reversible), EC 1.11.1.15, 1.11.1.9
   glutathione disulfide + 2 H2O → 2 glutathione + hydrogen peroxide  (cytoplasm)
   Genes: PAS_chr2-1_0033 or PAS_chr2-2_0382 or PAS_chr4_0840

8. glutathione oxidoreductase (arm)
   glutathione disulfide + H+ + NADPH → pmet_r_0481  (cytoplasm)
   Genes: (PAS_chr4_0840 and PAS_chr3_1011) or (PAS_chr2-1_0060 and PAS_chr3_1011)

9. glutathione oxidoreductase (No1)
   pmet_r_0481 + 3.0864e-07 prot_C4R686 + 3.0864e-07 prot_C4R934 → 2 glutathione + NADP(+)  (cytoplasm)
   Genes: PAS_chr4_0840 and PAS_chr3_1011

10. glucose 6-phosphate dehydrogenase, EC 1.1.1.49
   D-glucose 6-phosphate + NADP(+) → 6-O-phosphono-D-glucono-1,5-lactone + H+ + NADPH  (cytoplasm)
   Genes: PAS_chr2-1_0309

11. isocitrate dehydrogenase (NADP) (arm)
   isocitrate + NADP(+) → pmet_r_0659  (cytoplasm)
   Genes: PAS_chr1-1_0233 or PAS_chr2-1_0580

12. isocitrate dehydrogenase (NADP) (No1)
   pmet_r_0659 + 1.0893e-06 prot_C4QWH9 → 2-oxoglutarate + CO2 + NADPH  (cytoplasm)
   Genes: PAS_chr1-1_0233

13. isocitrate dehydrogenase (NADP) (No2)
   pmet_r_0659 + 1.0893e-06 prot_C4R142 → 2-oxoglutarate + CO2 + NADPH  (cytoplasm)
   Genes: PAS_chr2-1_0580

14. phosphogluconate dehydrogenase (No1)
   6-phospho-D-gluconate + NADP(+) + 3.8052e-06 prot_C4R430 → CO2 + D-ribulose 5-phosphate + NADPH  (cytoplasm)
   Genes: PAS_chr3_0277

15. glutathione oxidoreductase (No2)
   pmet_r_0481 + 3.0864e-07 prot_C4R686 + 3.0864e-07 prot_C4QZI7 → 2 glutathione + NADP(+)  (cytoplasm)
   Genes: PAS_chr2-1_0060 and PAS_chr3_1011

16. glutathione oxidoreductase (No1)
   glutathione disulfide [mitochondrion] + H+ [mitochondrion] + NADPH [mitochondrion] + 3.0864e-07 prot_C4R686 [cytoplasm] + 3.0864e-07 prot_C4QXR8 [cytoplasm] → 2 glutathione [mitochondrion] + NADP(+) [mitochondrion]
   Genes: PAS_chr1-4_0207 and PAS_chr3_1011

17. isocitrate dehydrogenase (arm)
   isocitrate + NADP(+) → pmet_r_2131  (mitochondrion)
   Genes: PAS_chr1-1_0233 or PAS_chr2-1_0580

18. isocitrate dehydrogenase (No1)
   1.0893e-06 prot_C4QWH9 [cytoplasm] + pmet_r_2131 [mitochondrion] → 2-oxoglutarate [mitochondrion] + CO2 [mitochondrion] + NADPH [mitochondrion]
   Genes: PAS_chr1-1_0233

19. isocitrate dehydrogenase (No2)
   1.0893e-06 prot_C4R142 [cytoplasm] + pmet_r_2131 [mitochondrion] → 2-oxoglutarate [mitochondrion] + CO2 [mitochondrion] + NADPH [mitochondrion]
   Genes: PAS_chr2-1_0580

20. isocitrate dehydrogenase (NADP+), peroxisomal (arm)
   isocitrate + NADP(+) → pmet_r_0661  (peroxisome)
   Genes: PAS_chr1-1_0233 or PAS_chr2-1_0580

21. isocitrate dehydrogenase (NADP+), peroxisomal (No1)
   1.0893e-06 prot_C4QWH9 [cytoplasm] + pmet_r_0661 [peroxisome] → 2-oxoglutarate [peroxisome] + CO2 [peroxisome] + NADPH [peroxisome]
   Genes: PAS_chr1-1_0233

22. isocitrate dehydrogenase (NADP+), peroxisomal (No2)
   1.0893e-06 prot_C4R142 [cytoplasm] + pmet_r_0661 [peroxisome] → 2-oxoglutarate [peroxisome] + CO2 [peroxisome] + NADPH [peroxisome]
   Genes: PAS_chr2-1_0580

23. ribonucleotide reductase (arm)
   ADP + TRX1 → pmet_r_0974  (cytoplasm)
   Genes: PAS_chr2-1_0209 or PAS_chr1-1_0282 or PAS_chr4_0197

24. ribonucleotide reductase (No1)
   pmet_r_0974 + 2.1533e-05 prot_C4QZZ3 → dADP + H2O + TRX1 disulphide  (cytoplasm)
   Genes: PAS_chr2-1_0209

25. ribonucleotide reductase (No2)
   pmet_r_0974 + 2.1533e-05 prot_C4QWN3 → dADP + H2O + TRX1 disulphide  (cytoplasm)
   Genes: PAS_chr1-1_0282

26. ribonucleotide reductase (No3)
   pmet_r_0974 + 2.1533e-06 prot_C4R748 → dADP + H2O + TRX1 disulphide  (cytoplasm)
   Genes: PAS_chr4_0197

27. ribonucleotide reductase (arm)
   ADP + TRX1 → pmet_r_0975  (nucleus)
   Genes: PAS_chr2-1_0209 or PAS_chr1-1_0282 or PAS_chr4_0197

28. ribonucleotide reductase (No1)
   2.1533e-05 prot_C4QZZ3 [cytoplasm] + pmet_r_0975 [nucleus] → dADP [nucleus] + H2O [nucleus] + TRX1 disulphide [nucleus]
   Genes: PAS_chr2-1_0209

29. ribonucleotide reductase (No2)
   2.1533e-05 prot_C4QWN3 [cytoplasm] + pmet_r_0975 [nucleus] → dADP [nucleus] + H2O [nucleus] + TRX1 disulphide [nucleus]
   Genes: PAS_chr1-1_0282

30. ribonucleotide reductase (No3)
   2.1533e-06 prot_C4R748 [cytoplasm] + pmet_r_0975 [nucleus] → dADP [nucleus] + H2O [nucleus] + TRX1 disulphide [nucleus]
   Genes: PAS_chr4_0197

31. ribonucleotide reductase (arm)
   CDP + TRX1 → pmet_r_0976  (cytoplasm)
   Genes: PAS_chr2-1_0209 or PAS_chr1-1_0282 or PAS_chr4_0197

32. ribonucleotide reductase (No1)
   2.1533e-05 prot_C4QZZ3 + pmet_r_0976 → dCDP + H2O + TRX1 disulphide  (cytoplasm)
   Genes: PAS_chr2-1_0209

33. ribonucleotide reductase (No2)
   2.1533e-05 prot_C4QWN3 + pmet_r_0976 → dCDP + H2O + TRX1 disulphide  (cytoplasm)
   Genes: PAS_chr1-1_0282

34. ribonucleotide reductase (No3)
   2.1533e-06 prot_C4R748 + pmet_r_0976 → dCDP + H2O + TRX1 disulphide  (cytoplasm)
   Genes: PAS_chr4_0197

35. ribonucleotide reductase (arm)
   CDP + TRX1 → pmet_r_0977  (nucleus)
   Genes: PAS_chr2-1_0209 or PAS_chr1-1_0282 or PAS_chr4_0197

36. ribonucleotide reductase (No1)
   2.1533e-05 prot_C4QZZ3 [cytoplasm] + pmet_r_0977 [nucleus] → dCDP [nucleus] + H2O [nucleus] + TRX1 disulphide [nucleus]
   Genes: PAS_chr2-1_0209

37. ribonucleotide reductase (No2)
   2.1533e-05 prot_C4QWN3 [cytoplasm] + pmet_r_0977 [nucleus] → dCDP [nucleus] + H2O [nucleus] + TRX1 disulphide [nucleus]
   Genes: PAS_chr1-1_0282

38. ribonucleotide reductase (No3)
   2.1533e-06 prot_C4R748 [cytoplasm] + pmet_r_0977 [nucleus] → dCDP [nucleus] + H2O [nucleus] + TRX1 disulphide [nucleus]
   Genes: PAS_chr4_0197

39. ribonucleotide reductase (arm)
   GDP + TRX1 → pmet_r_0978  (cytoplasm)
   Genes: PAS_chr2-1_0209 or PAS_chr1-1_0282 or PAS_chr4_0197

40. ribonucleotide reductase (No1)
   2.1533e-05 prot_C4QZZ3 + pmet_r_0978 → dGDP + H2O + TRX1 disulphide  (cytoplasm)
   Genes: PAS_chr2-1_0209

41. ribonucleotide reductase (No2)
   2.1533e-05 prot_C4QWN3 + pmet_r_0978 → dGDP + H2O + TRX1 disulphide  (cytoplasm)
   Genes: PAS_chr1-1_0282

42. ribonucleotide reductase (No3)
   2.1533e-06 prot_C4R748 + pmet_r_0978 → dGDP + H2O + TRX1 disulphide  (cytoplasm)
   Genes: PAS_chr4_0197

43. ribonucleotide reductase (arm)
   GDP + TRX1 → pmet_r_0979  (nucleus)
   Genes: PAS_chr2-1_0209 or PAS_chr1-1_0282 or PAS_chr4_0197

44. ribonucleotide reductase (No1)
   2.1533e-05 prot_C4QZZ3 [cytoplasm] + pmet_r_0979 [nucleus] → dGDP [nucleus] + H2O [nucleus] + TRX1 disulphide [nucleus]
   Genes: PAS_chr2-1_0209

45. ribonucleotide reductase (No2)
   2.1533e-05 prot_C4QWN3 [cytoplasm] + pmet_r_0979 [nucleus] → dGDP [nucleus] + H2O [nucleus] + TRX1 disulphide [nucleus]
   Genes: PAS_chr1-1_0282

46. ribonucleotide reductase (No3)
   2.1533e-06 prot_C4R748 [cytoplasm] + pmet_r_0979 [nucleus] → dGDP [nucleus] + H2O [nucleus] + TRX1 disulphide [nucleus]
   Genes: PAS_chr4_0197

Subsystem: Glutathione metabolism